EMBL GEMs Prosthecomicrobium hirschii 16: Membrane bioenergetics
Organism: Prosthecomicrobium hirschii 16
3 reactions and 1 gene.
The model file names no subsystems; reactions are grouped by the subsystem or pathway that their identifiers have in BiGG, VMH, KEGG or MetaCyc, so a group may be only a fragment of its pathway.

- FMN + H+ + NADPH -> NADP+ + Flavin mononucleotide reduced in the cytosol. FMN reductase  NADPH dependent, no gene assigned.
- 4 H+ [cytosol] + 0.5 O2 [cytosol] + Menaquinol 7 [cytosol] -> H2O [cytosol] + 4 H+ [extracellular space] + Menaquinone 7 [cytosol]. Menauinol oxidase  72 protons, no gene assigned.
- H+ + NADH + Menaquinone 7 -> NAD+ + Menaquinol 7 in the cytosol. NADH dehydrogenase  Menaquinone 7  no proton, encoded by WP_054359857.1.